# Pantothenate and CoA biosynthesis - Melampsora larici-populina
KEGG pathway mlr00770
Organism: Melampsora larici-populina (Eukaryotes > Fungi > Basidiomycetes > Pucciniomycetes)
Genes are placed on KEGG's reference pathway by orthology. The organism may not use every step.
Class: Metabolism > Metabolism of cofactors and vitamins

Coenzyme A biosynthesis, pantothenate => CoA (module M00120, complete in this genome)
1) Pantothenate => D-4'-Phosphopantothenate. ATP + Pantothenate <=> ADP + D-4'-Phosphopantothenate (R03018, EC 2.7.1.33). Catalysed by type II pantothenate kinase: MELLADRAFT_115192.
2) D-4'-Phosphopantothenate => (R)-4'-Phosphopantothenoyl-L-cysteine. ATP + D-4'-Phosphopantothenate + L-Cysteine <=> AMP + Diphosphate + (R)-4'-Phosphopantothenoyl-L-cysteine (R04230, EC 6.3.2.51). Catalysed by phosphopantothenate---cysteine ligase (ATP): MELLADRAFT_38628.
3) (R)-4'-Phosphopantothenoyl-L-cysteine => Pantetheine 4'-phosphate. (R)-4'-Phosphopantothenoyl-L-cysteine <=> Pantetheine 4'-phosphate + CO2 (R03269, EC 4.1.1.36). Catalysed by phosphopantothenoylcysteine decarboxylase: MELLADRAFT_35137, MELLADRAFT_54361.
4) Pantetheine 4'-phosphate <=> Dephospho-CoA. ATP + Pantetheine 4'-phosphate <=> Diphosphate + Dephospho-CoA (R03035, EC 2.7.7.3). Catalysed by pantetheine-phosphate adenylyltransferase: MELLADRAFT_29192.
5) Dephospho-CoA => CoA. ATP + Dephospho-CoA <=> ADP + CoA (R00130, EC 2.7.1.24). Catalysed by dephospho-CoA kinase: MELLADRAFT_33140.

Pantothenate biosynthesis, valine/L-aspartate => pantothenate (module M00119, partly present)
1) L-Valine <=> 3-Methyl-2-oxobutanoic acid. L-Valine + 2-Oxoglutarate <=> 3-Methyl-2-oxobutanoic acid + L-Glutamate (R01214, EC 2.6.1.42). Catalysed by branched-chain amino acid aminotransferase: MELLADRAFT_69772.
2) 3-Methyl-2-oxobutanoic acid => 2-Dehydropantoate. 5,10-Methylenetetrahydrofolate + 3-Methyl-2-oxobutanoic acid + H2O <=> Tetrahydrofolate + 2-Dehydropantoate (R01226, EC 2.1.2.11). Catalysed by 3-methyl-2-oxobutanoate hydroxymethyltransferase: MELLADRAFT_70987.
3) 2-Dehydropantoate <=> (R)-Pantoate. (R)-Pantoate + NADP+ <=> 2-Dehydropantoate + NADPH + H+ (R02472, EC 1.1.1.169). Catalysed by 2-dehydropantoate 2-reductase: MELLADRAFT_26951, MELLADRAFT_35492, MELLADRAFT_64262.
4) New starting compound: L-Aspartate => beta-Alanine. Reaction R00489. No gene is listed for this step.
5) (R)-Pantoate + beta-Alanine => Pantothenate. ATP + (R)-Pantoate + beta-Alanine <=> AMP + Diphosphate + Pantothenate (R02473, EC 6.3.2.1). Catalysed by pantoate--beta-alanine ligase: MELLADRAFT_71668.

Further reactions
3-Aminopropanal => beta-Alanine. 3-Aminopropanal + NAD+ + H2O <=> beta-Alanine + NADH + H+ (R00904, EC 1.2.1.3). Catalysed by aldehyde dehydrogenase (NAD+): MELLADRAFT_101708, MELLADRAFT_115037, MELLADRAFT_117133, MELLADRAFT_42404, MELLADRAFT_47157, MELLADRAFT_78391.
CoA + Apo-[acyl-carrier protein] => Acyl-carrier protein + Adenosine 3',5'-bisphosphate. CoA + Apo-[acyl-carrier protein] <=> Adenosine 3',5'-bisphosphate + Acyl-carrier protein (R01625, EC 2.7.8.7, 2.7.8.-). Catalysed by holo-[acyl-carrier protein] synthase: MELLADRAFT_68807; 4'-phosphopantetheinyl transferase: MELLADRAFT_78505.
Pyruvate => (S)-2-Acetolactate. (S)-2-Acetolactate + CO2 <=> 2 Pyruvate (R00226, EC 2.2.1.6). Catalysed by acetolactate synthase I/II/III large subunit: MELLADRAFT_110430; acetolactate synthase I/III small subunit: MELLADRAFT_88275.
(S)-2-Acetolactate => (R)-2,3-Dihydroxy-3-methylbutanoate. (R)-2,3-Dihydroxy-3-methylbutanoate + NADP+ <=> (S)-2-Acetolactate + NADPH + H+ (R04439, EC 1.1.1.86). Catalysed by ketol-acid reductoisomerase: MELLADRAFT_48705.
(R)-2,3-Dihydroxy-3-methylbutanoate => 3-Methyl-2-oxobutanoic acid. (R)-2,3-Dihydroxy-3-methylbutanoate <=> 3-Methyl-2-oxobutanoic acid + H2O (R04441, EC 4.2.1.9). Catalysed by dihydroxy-acid dehydratase: MELLADRAFT_40368.
Pantetheine => Pantetheine 4'-phosphate. ATP + Pantetheine <=> ADP + Pantetheine 4'-phosphate (R02971, EC 2.7.1.33). Catalysed by type II pantothenate kinase: MELLADRAFT_115192.
N-((R)-Pantothenoyl)-L-cysteine => (R)-4'-Phosphopantothenoyl-L-cysteine. ATP + N-((R)-Pantothenoyl)-L-cysteine <=> ADP + (R)-4'-Phosphopantothenoyl-L-cysteine (R04391, EC 2.7.1.33). Catalysed by type II pantothenate kinase: MELLADRAFT_115192.

Modules complete in this genome
Valine/isoleucine biosynthesis, pyruvate => valine / 2-oxobutanoate => isoleucine (M00019)
Coenzyme A biosynthesis, pantothenate => CoA (M00120)
